Regulon: BGIOSGA036419 targets
Species: Oryza sativa Indica Group
Database: PlantRegMap
Method: promoter scan with the factor's binding motif, no further support

Genes with the motif in their promoter (1457):
BGIOSGA029303 BGIOSGA024810 BGIOSGA009551 BGIOSGA014379 BGIOSGA013818 BGIOSGA012489 BGIOSGA034742 BGIOSGA032041 BGIOSGA022937 BGIOSGA017863 BGIOSGA013345 BGIOSGA016454 BGIOSGA019654 BGIOSGA004264 BGIOSGA020281 BGIOSGA023602 BGIOSGA026839 BGIOSGA021699 BGIOSGA020700 BGIOSGA020404 BGIOSGA001359 BGIOSGA020061 BGIOSGA003134 BGIOSGA033609 BGIOSGA030717
BGIOSGA027403 BGIOSGA035307 BGIOSGA018417 BGIOSGA020119 BGIOSGA033201 BGIOSGA011122 BGIOSGA030594 BGIOSGA012889 BGIOSGA017548 BGIOSGA010875 BGIOSGA007908 BGIOSGA006808 BGIOSGA012937 BGIOSGA001201 BGIOSGA008480 BGIOSGA031319 BGIOSGA036206 BGIOSGA030508 BGIOSGA014577 BGIOSGA000824 BGIOSGA010878 BGIOSGA026434 BGIOSGA018081 BGIOSGA016765 BGIOSGA037712
BGIOSGA030390 BGIOSGA026461 BGIOSGA004846 BGIOSGA037618 BGIOSGA034319 BGIOSGA020550 BGIOSGA021984 BGIOSGA000239 BGIOSGA001469 BGIOSGA015201 BGIOSGA027544 BGIOSGA018751 BGIOSGA021819 BGIOSGA006936 BGIOSGA025944 BGIOSGA029793 BGIOSGA017259 BGIOSGA026414 BGIOSGA037672 BGIOSGA002008 BGIOSGA017511 BGIOSGA026349 BGIOSGA024529 BGIOSGA033080 BGIOSGA013095
BGIOSGA026974 BGIOSGA005104 BGIOSGA033516 BGIOSGA026464 BGIOSGA037468 BGIOSGA016956 BGIOSGA022578 BGIOSGA020506 BGIOSGA000950 BGIOSGA038782 BGIOSGA029842 BGIOSGA028894 BGIOSGA003370 BGIOSGA030506 BGIOSGA038083 BGIOSGA009051 BGIOSGA012781 BGIOSGA031386 BGIOSGA007983 BGIOSGA023334 BGIOSGA033391 BGIOSGA021762 BGIOSGA003603 BGIOSGA018812 BGIOSGA028183
BGIOSGA001543 BGIOSGA021882 BGIOSGA005588 BGIOSGA039344 BGIOSGA032701 BGIOSGA000470 BGIOSGA009081 BGIOSGA016884 BGIOSGA023400 BGIOSGA024085 BGIOSGA002411 BGIOSGA006726 BGIOSGA018732 BGIOSGA005301 BGIOSGA014967 BGIOSGA017532 BGIOSGA037787 BGIOSGA028738 BGIOSGA004202 BGIOSGA018009 BGIOSGA033161 BGIOSGA005750 BGIOSGA003703 BGIOSGA034465 BGIOSGA018824
BGIOSGA008735 BGIOSGA005336 BGIOSGA008765 BGIOSGA021208 BGIOSGA011733 BGIOSGA000962 BGIOSGA033265 BGIOSGA039556 BGIOSGA031265 BGIOSGA010218 BGIOSGA013823 BGIOSGA002029 BGIOSGA007276 BGIOSGA007134 BGIOSGA026002 BGIOSGA010161 BGIOSGA014582 BGIOSGA005185 BGIOSGA026250 BGIOSGA020055 BGIOSGA029846 BGIOSGA018470 BGIOSGA013550 BGIOSGA009808 BGIOSGA012606
BGIOSGA007589 BGIOSGA004509 BGIOSGA012527 BGIOSGA017859 BGIOSGA001322 BGIOSGA021210 BGIOSGA031569 BGIOSGA016330 BGIOSGA023100 BGIOSGA026968 BGIOSGA013153 BGIOSGA012033 BGIOSGA031108 BGIOSGA003736 BGIOSGA027639 BGIOSGA026524 BGIOSGA029852 BGIOSGA011848 BGIOSGA015365 BGIOSGA024227 BGIOSGA010229 BGIOSGA033431 BGIOSGA023429 BGIOSGA020580 BGIOSGA027744
BGIOSGA023958 BGIOSGA007000 BGIOSGA015648 BGIOSGA005333 BGIOSGA040715 BGIOSGA038114 BGIOSGA034595 BGIOSGA028624 BGIOSGA000750 BGIOSGA036442 BGIOSGA032279 BGIOSGA017542 BGIOSGA009918 BGIOSGA034112 BGIOSGA023771 BGIOSGA017774 BGIOSGA008318 BGIOSGA000480 BGIOSGA025416 BGIOSGA039882 BGIOSGA027501 BGIOSGA037420 BGIOSGA034630 BGIOSGA016210 BGIOSGA024790
BGIOSGA037157 BGIOSGA006617 BGIOSGA004408 BGIOSGA004518 BGIOSGA028730 BGIOSGA002559 BGIOSGA008826 BGIOSGA030423 BGIOSGA024437 BGIOSGA022399 BGIOSGA035762 BGIOSGA026139 BGIOSGA007889 BGIOSGA018438 BGIOSGA023399 BGIOSGA009103 BGIOSGA024395 BGIOSGA036835 BGIOSGA005419 BGIOSGA003384 BGIOSGA023672 BGIOSGA019093 BGIOSGA024828 BGIOSGA008038 BGIOSGA018004
BGIOSGA000852 BGIOSGA010914 BGIOSGA007489 BGIOSGA024536 BGIOSGA036800 BGIOSGA034181 BGIOSGA009090 BGIOSGA035572 BGIOSGA010592 BGIOSGA030856 BGIOSGA011898 BGIOSGA004267 BGIOSGA017356 BGIOSGA030025 BGIOSGA003453 BGIOSGA024213 BGIOSGA025567 BGIOSGA001249 BGIOSGA024775 BGIOSGA026659 BGIOSGA022412 BGIOSGA029734 BGIOSGA006942 BGIOSGA030480 BGIOSGA032934
BGIOSGA016113 BGIOSGA031378 BGIOSGA001398 BGIOSGA022288 BGIOSGA009201 BGIOSGA004280 BGIOSGA006684 BGIOSGA024622 BGIOSGA023120 BGIOSGA002214 BGIOSGA028720 BGIOSGA027966 BGIOSGA018577 BGIOSGA029559 BGIOSGA038170 BGIOSGA035782 BGIOSGA004580 BGIOSGA025747 BGIOSGA000022 BGIOSGA021767 BGIOSGA018040 BGIOSGA037190 BGIOSGA017317 BGIOSGA014252 BGIOSGA027219
BGIOSGA010203 BGIOSGA014653 BGIOSGA000575 BGIOSGA004898 BGIOSGA033749 BGIOSGA032790 BGIOSGA001561 BGIOSGA017824 BGIOSGA000638 BGIOSGA021876 BGIOSGA021733 BGIOSGA032846 BGIOSGA033871 BGIOSGA032604 BGIOSGA029028 BGIOSGA036890 BGIOSGA002627 BGIOSGA005889 BGIOSGA017551 BGIOSGA010800 BGIOSGA017761 BGIOSGA029017 BGIOSGA020920 BGIOSGA014005 BGIOSGA014420
BGIOSGA010111 BGIOSGA035902 BGIOSGA001911 BGIOSGA028181 BGIOSGA023067 BGIOSGA034841 BGIOSGA034428 BGIOSGA016285 BGIOSGA029093 BGIOSGA001954 BGIOSGA030050 BGIOSGA017118 BGIOSGA028363 BGIOSGA022563 BGIOSGA028583 BGIOSGA021491 BGIOSGA022050 BGIOSGA013486 BGIOSGA020634 BGIOSGA032935 BGIOSGA024855 BGIOSGA003261 BGIOSGA033942 BGIOSGA027283 BGIOSGA022364
BGIOSGA018028 BGIOSGA010579 BGIOSGA002210 BGIOSGA024211 BGIOSGA024572 BGIOSGA006478 BGIOSGA038553 BGIOSGA014988 BGIOSGA031608 BGIOSGA036571 BGIOSGA021679 BGIOSGA032793 BGIOSGA029474 BGIOSGA036010 BGIOSGA007302 BGIOSGA021098 BGIOSGA006826 BGIOSGA036455 BGIOSGA005258 BGIOSGA002232 BGIOSGA020847 BGIOSGA028706 BGIOSGA002898 BGIOSGA030468 BGIOSGA028997
BGIOSGA029114 BGIOSGA038289 BGIOSGA018849 BGIOSGA029414 BGIOSGA022651 BGIOSGA040511 BGIOSGA033238 BGIOSGA000220 BGIOSGA027301 BGIOSGA025951 BGIOSGA018324 BGIOSGA003203 BGIOSGA032848 BGIOSGA021082 BGIOSGA030094 BGIOSGA013061 BGIOSGA020101 BGIOSGA001394 BGIOSGA029808 BGIOSGA027971 BGIOSGA026900 BGIOSGA021418 BGIOSGA025493 BGIOSGA016010 BGIOSGA021630
BGIOSGA020727 BGIOSGA010325 BGIOSGA024171 BGIOSGA018596 BGIOSGA024496 BGIOSGA001214 BGIOSGA014742 BGIOSGA001511 BGIOSGA018031 BGIOSGA019634 BGIOSGA033911 BGIOSGA037680 BGIOSGA008332 BGIOSGA030685 BGIOSGA006184 BGIOSGA031966 BGIOSGA039159 BGIOSGA034114 BGIOSGA022554 BGIOSGA004486 BGIOSGA020706 BGIOSGA017589 BGIOSGA018724 BGIOSGA035879 BGIOSGA024582
BGIOSGA022975 BGIOSGA014465 BGIOSGA009628 BGIOSGA026224 BGIOSGA034383 BGIOSGA026214 BGIOSGA002530 BGIOSGA031130 BGIOSGA031227 BGIOSGA021647 BGIOSGA010689 BGIOSGA008564 BGIOSGA028060 BGIOSGA020251 BGIOSGA011899 BGIOSGA027887 BGIOSGA014869 BGIOSGA017841 BGIOSGA035913 BGIOSGA034933 BGIOSGA037726 BGIOSGA015934 BGIOSGA031053 BGIOSGA034476 BGIOSGA012348
BGIOSGA005790 BGIOSGA018213 BGIOSGA001123 BGIOSGA004370 BGIOSGA016681 BGIOSGA036946 BGIOSGA006264 BGIOSGA006233 BGIOSGA035362 BGIOSGA021533 BGIOSGA025354 BGIOSGA001357 BGIOSGA032702 BGIOSGA029493 BGIOSGA023710 BGIOSGA012312 BGIOSGA017985 BGIOSGA027606 BGIOSGA006892 BGIOSGA026201 BGIOSGA016288 BGIOSGA013457 BGIOSGA015413 BGIOSGA009468 BGIOSGA027879
BGIOSGA003595 BGIOSGA001366 BGIOSGA007882 BGIOSGA006119 BGIOSGA012832 BGIOSGA036058 BGIOSGA026129 BGIOSGA030794 BGIOSGA024011 BGIOSGA034609 BGIOSGA034050 BGIOSGA031748 BGIOSGA037458 BGIOSGA027740 BGIOSGA029361 BGIOSGA011533 BGIOSGA003362 BGIOSGA033950 BGIOSGA024658 BGIOSGA025875 BGIOSGA013285 BGIOSGA022395 BGIOSGA008441 BGIOSGA026154 BGIOSGA019515
BGIOSGA027798 BGIOSGA016794 BGIOSGA005727 BGIOSGA021734 BGIOSGA036504 BGIOSGA002377 BGIOSGA026510 BGIOSGA008410 BGIOSGA011356 BGIOSGA014978 BGIOSGA012854 BGIOSGA029054 BGIOSGA033448 BGIOSGA028802 BGIOSGA024329 BGIOSGA005779 BGIOSGA029639 BGIOSGA002393 BGIOSGA031915 BGIOSGA018352 BGIOSGA008920 BGIOSGA003688 BGIOSGA037340 BGIOSGA000271 BGIOSGA005371
BGIOSGA024530 BGIOSGA033219 BGIOSGA024937 BGIOSGA037110 BGIOSGA023661 BGIOSGA005044 BGIOSGA017115 BGIOSGA021217 BGIOSGA016710 BGIOSGA033202 BGIOSGA037457 BGIOSGA024800 BGIOSGA003040 BGIOSGA017033 BGIOSGA037615 BGIOSGA016469 BGIOSGA013815 BGIOSGA026840 BGIOSGA005869 BGIOSGA008426 BGIOSGA020448 BGIOSGA024240 BGIOSGA033772 BGIOSGA006779 BGIOSGA002036
BGIOSGA010528 BGIOSGA014588 BGIOSGA017657 BGIOSGA028864 BGIOSGA002227 BGIOSGA011166 BGIOSGA025051 BGIOSGA025368 BGIOSGA018907 BGIOSGA001426 BGIOSGA009434 BGIOSGA003954 BGIOSGA022025 BGIOSGA018124 BGIOSGA019387 BGIOSGA023925 BGIOSGA013792 BGIOSGA014103 BGIOSGA027402 BGIOSGA030955 BGIOSGA030956 BGIOSGA008530 BGIOSGA026104 BGIOSGA037430 BGIOSGA029070
BGIOSGA018710 BGIOSGA036591 BGIOSGA037734 BGIOSGA012700 BGIOSGA005260 BGIOSGA014353 BGIOSGA034874 BGIOSGA030308 BGIOSGA021482 BGIOSGA007155 BGIOSGA026347 BGIOSGA008924 BGIOSGA007930 BGIOSGA014916 BGIOSGA025117 BGIOSGA019967 BGIOSGA014490 BGIOSGA036443 BGIOSGA030790 BGIOSGA010890 BGIOSGA004502 BGIOSGA035454 BGIOSGA024668 BGIOSGA027018 BGIOSGA008492
BGIOSGA030600 BGIOSGA016295 BGIOSGA010647 BGIOSGA021782 BGIOSGA020385 BGIOSGA006803 BGIOSGA037014 BGIOSGA028596 BGIOSGA018552 BGIOSGA036833 BGIOSGA003729 BGIOSGA018127 BGIOSGA012454 BGIOSGA020708 BGIOSGA009815 BGIOSGA025454 BGIOSGA037209 BGIOSGA018384 BGIOSGA013384 BGIOSGA010829 BGIOSGA007541 BGIOSGA032789 BGIOSGA019336 BGIOSGA000161 BGIOSGA004645
BGIOSGA027902 BGIOSGA030517 BGIOSGA034946 BGIOSGA027983 BGIOSGA030476 BGIOSGA000954 BGIOSGA040618 BGIOSGA002960 BGIOSGA003762 BGIOSGA001033 BGIOSGA026377 BGIOSGA025771 BGIOSGA020028 BGIOSGA018160 BGIOSGA022951 BGIOSGA031000 BGIOSGA026841 BGIOSGA013520 BGIOSGA027396 BGIOSGA025348 BGIOSGA027541 BGIOSGA026672 BGIOSGA021584 BGIOSGA008284 BGIOSGA012457
BGIOSGA002949 BGIOSGA031074 BGIOSGA002179 BGIOSGA037095 BGIOSGA012372 BGIOSGA015131 BGIOSGA022343 BGIOSGA033932 BGIOSGA035414 BGIOSGA040039 BGIOSGA023426 BGIOSGA018792 BGIOSGA033436 BGIOSGA029564 BGIOSGA032855 BGIOSGA011829 BGIOSGA018197 BGIOSGA033485 BGIOSGA005056 BGIOSGA028976 BGIOSGA020368 BGIOSGA019114 BGIOSGA017597 BGIOSGA012068 BGIOSGA006281
BGIOSGA026499 BGIOSGA017330 BGIOSGA032946 BGIOSGA037790 BGIOSGA028236 BGIOSGA030380 BGIOSGA017266 BGIOSGA013689 BGIOSGA024292 BGIOSGA006945 BGIOSGA039985 BGIOSGA015624 BGIOSGA028421 BGIOSGA019667 BGIOSGA039109 BGIOSGA002042 BGIOSGA003918 BGIOSGA001433 BGIOSGA029340 BGIOSGA020376 BGIOSGA024407 BGIOSGA021280 BGIOSGA036681 BGIOSGA025079 BGIOSGA031757
BGIOSGA027845 BGIOSGA018084 BGIOSGA012996 BGIOSGA016432 BGIOSGA022645 BGIOSGA000082 BGIOSGA003394 BGIOSGA022773 BGIOSGA005845 BGIOSGA020756 BGIOSGA005391 BGIOSGA010230 BGIOSGA001685 BGIOSGA031438 BGIOSGA040494 BGIOSGA000333 BGIOSGA030679 BGIOSGA009102 BGIOSGA027913 BGIOSGA027267 BGIOSGA006561 BGIOSGA016331 BGIOSGA016872 BGIOSGA023460 BGIOSGA010629
BGIOSGA012311 BGIOSGA018482 BGIOSGA030156 BGIOSGA025151 BGIOSGA003889 BGIOSGA015083 BGIOSGA032693 BGIOSGA025116 BGIOSGA027044 BGIOSGA033094 BGIOSGA006522 BGIOSGA026573 BGIOSGA020236 BGIOSGA007960 BGIOSGA014321 BGIOSGA031524 BGIOSGA019829 BGIOSGA013246 BGIOSGA023172 BGIOSGA016609 BGIOSGA010541 BGIOSGA008623 BGIOSGA030604 BGIOSGA020874 BGIOSGA013236
BGIOSGA009042 BGIOSGA032063 BGIOSGA010073 BGIOSGA027668 BGIOSGA031023 BGIOSGA029922 BGIOSGA024994 BGIOSGA016485 BGIOSGA025720 BGIOSGA034590 BGIOSGA033188 BGIOSGA013616 BGIOSGA024275 BGIOSGA007097 BGIOSGA006587 BGIOSGA025259 BGIOSGA020620 BGIOSGA013270 BGIOSGA031594 BGIOSGA036115 BGIOSGA023145 BGIOSGA019897 BGIOSGA000814 BGIOSGA013476 BGIOSGA012963
BGIOSGA030960 BGIOSGA028811 BGIOSGA017010 BGIOSGA002190 BGIOSGA023596 BGIOSGA016137 BGIOSGA037538 BGIOSGA017332 BGIOSGA015975 BGIOSGA017539 BGIOSGA013205 BGIOSGA015120 BGIOSGA028715 BGIOSGA013644 BGIOSGA009374 BGIOSGA002318 BGIOSGA030419 BGIOSGA032567 BGIOSGA037543 BGIOSGA027799 BGIOSGA023778 BGIOSGA001967 BGIOSGA013737 BGIOSGA011463 BGIOSGA027085
BGIOSGA003607 BGIOSGA003132 BGIOSGA033027 BGIOSGA023081 BGIOSGA016278 BGIOSGA034379 BGIOSGA023893 BGIOSGA009737 BGIOSGA025772 BGIOSGA029171 BGIOSGA018089 BGIOSGA022397 BGIOSGA007545 BGIOSGA023299 BGIOSGA025334 BGIOSGA017905 BGIOSGA016866 BGIOSGA000033 BGIOSGA014876 BGIOSGA013383 BGIOSGA011381 BGIOSGA032820 BGIOSGA016306 BGIOSGA005460 BGIOSGA015372
BGIOSGA020655 BGIOSGA006554 BGIOSGA037858 BGIOSGA007093 BGIOSGA012446 BGIOSGA028729 BGIOSGA030192 BGIOSGA010308 BGIOSGA020097 BGIOSGA040399 BGIOSGA034215 BGIOSGA008442 BGIOSGA010542 BGIOSGA032031 BGIOSGA003649 BGIOSGA000772 BGIOSGA033275 BGIOSGA009927 BGIOSGA023715 BGIOSGA023243 BGIOSGA018205 BGIOSGA026589 BGIOSGA002779 BGIOSGA034130 BGIOSGA030632
BGIOSGA029880 BGIOSGA017138 BGIOSGA021063 BGIOSGA015553 BGIOSGA003355 BGIOSGA007958 BGIOSGA024251 BGIOSGA027754 BGIOSGA021527 BGIOSGA014849 BGIOSGA021889 BGIOSGA026150 BGIOSGA006134 BGIOSGA001297 BGIOSGA001140 BGIOSGA020072 BGIOSGA020088 BGIOSGA003420 BGIOSGA034423 BGIOSGA026025 BGIOSGA008379 BGIOSGA034087 BGIOSGA039553 BGIOSGA011367 BGIOSGA029592
BGIOSGA007494 BGIOSGA037800 BGIOSGA034777 BGIOSGA005830 BGIOSGA001194 BGIOSGA008158 BGIOSGA030144 BGIOSGA006753 BGIOSGA013147 BGIOSGA006687 BGIOSGA020628 BGIOSGA036734 BGIOSGA031448 BGIOSGA027680 BGIOSGA002280 BGIOSGA019195 BGIOSGA039492 BGIOSGA010599 BGIOSGA021276 BGIOSGA009228 BGIOSGA013467 BGIOSGA020460 BGIOSGA034791 BGIOSGA003267 BGIOSGA011525
BGIOSGA002207 BGIOSGA013843 BGIOSGA018623 BGIOSGA015488 BGIOSGA028828 BGIOSGA021186 BGIOSGA016740 BGIOSGA011737 BGIOSGA024970 BGIOSGA011205 BGIOSGA003041 BGIOSGA036293 BGIOSGA007978 BGIOSGA014127 BGIOSGA023468 BGIOSGA029041 BGIOSGA013142 BGIOSGA024915 BGIOSGA019215 BGIOSGA022708 BGIOSGA001478 BGIOSGA038750 BGIOSGA002303 BGIOSGA020824 BGIOSGA003100
BGIOSGA028509 BGIOSGA021627 BGIOSGA017106 BGIOSGA020372 BGIOSGA011630 BGIOSGA007224 BGIOSGA022538 BGIOSGA020661 BGIOSGA008985 BGIOSGA014532 BGIOSGA018465 BGIOSGA007876 BGIOSGA021336 BGIOSGA025887 BGIOSGA037444 BGIOSGA005457 BGIOSGA025490 BGIOSGA007813 BGIOSGA037071 BGIOSGA038461 BGIOSGA001792 BGIOSGA011951 BGIOSGA035873 BGIOSGA019412 BGIOSGA022674
BGIOSGA026601 BGIOSGA009136 BGIOSGA036690 BGIOSGA006924 BGIOSGA018120 BGIOSGA003133 BGIOSGA001723 BGIOSGA036838 BGIOSGA006338 BGIOSGA040594 BGIOSGA002183 BGIOSGA011385 BGIOSGA039200 BGIOSGA036736 BGIOSGA025733 BGIOSGA023310 BGIOSGA016852 BGIOSGA000429 BGIOSGA009490 BGIOSGA030907 BGIOSGA031969 BGIOSGA026083 BGIOSGA033389 BGIOSGA005993 BGIOSGA029720
BGIOSGA004663 BGIOSGA033547 BGIOSGA028684 BGIOSGA021755 BGIOSGA036121 BGIOSGA024993 BGIOSGA038389 BGIOSGA022617 BGIOSGA033341 BGIOSGA003379 BGIOSGA030120 BGIOSGA023646 BGIOSGA002006 BGIOSGA025900 BGIOSGA037113 BGIOSGA014507 BGIOSGA014976 BGIOSGA009056 BGIOSGA019233 BGIOSGA015470 BGIOSGA009816 BGIOSGA005124 BGIOSGA016349 BGIOSGA022655 BGIOSGA011960
BGIOSGA017714 BGIOSGA019117 BGIOSGA028623 BGIOSGA002672 BGIOSGA030996 BGIOSGA036330 BGIOSGA012564 BGIOSGA007207 BGIOSGA016157 BGIOSGA023066 BGIOSGA005476 BGIOSGA014384 BGIOSGA023979 BGIOSGA031454 BGIOSGA020207 BGIOSGA034675 BGIOSGA014484 BGIOSGA033372 BGIOSGA009697 BGIOSGA017541 BGIOSGA027920 BGIOSGA003695 BGIOSGA007283 BGIOSGA030898 BGIOSGA033357
BGIOSGA004384 BGIOSGA026775 BGIOSGA010388 BGIOSGA001812 BGIOSGA028622 BGIOSGA001542 BGIOSGA037872 BGIOSGA036032 BGIOSGA013041 BGIOSGA022261 BGIOSGA030893 BGIOSGA019149 BGIOSGA034565 BGIOSGA037034 BGIOSGA019965 BGIOSGA028598 BGIOSGA030760 BGIOSGA030420 BGIOSGA028765 BGIOSGA007412 BGIOSGA035518 BGIOSGA018869 BGIOSGA008213 BGIOSGA019902 BGIOSGA010314
BGIOSGA024710 BGIOSGA036888 BGIOSGA038384 BGIOSGA005343 BGIOSGA035384 BGIOSGA017853 BGIOSGA021006 BGIOSGA010123 BGIOSGA026097 BGIOSGA010016 BGIOSGA037940 BGIOSGA004793 BGIOSGA025166 BGIOSGA032090 BGIOSGA019138 BGIOSGA027349 BGIOSGA020497 BGIOSGA038076 BGIOSGA016450 BGIOSGA025934 BGIOSGA031353 BGIOSGA001360 BGIOSGA022061 BGIOSGA017737 BGIOSGA040622
BGIOSGA024439 BGIOSGA030858 BGIOSGA030832 BGIOSGA031708 BGIOSGA014728 BGIOSGA024087 BGIOSGA006177 BGIOSGA013726 BGIOSGA009705 BGIOSGA012625 BGIOSGA025138 BGIOSGA036540 BGIOSGA027683 BGIOSGA011853 BGIOSGA022654 BGIOSGA013035 BGIOSGA020757 BGIOSGA012615 BGIOSGA028576 BGIOSGA004541 BGIOSGA023733 BGIOSGA028035 BGIOSGA015983 BGIOSGA023106 BGIOSGA010615
BGIOSGA036985 BGIOSGA024224 BGIOSGA004740 BGIOSGA010939 BGIOSGA035335 BGIOSGA025876 BGIOSGA009220 BGIOSGA029294 BGIOSGA007873 BGIOSGA037616 BGIOSGA012607 BGIOSGA000279 BGIOSGA015009 BGIOSGA013189 BGIOSGA010926 BGIOSGA007081 BGIOSGA035179 BGIOSGA006482 BGIOSGA026450 BGIOSGA016363 BGIOSGA031009 BGIOSGA009153 BGIOSGA035950 BGIOSGA019713 BGIOSGA029371
BGIOSGA028677 BGIOSGA036027 BGIOSGA032187 BGIOSGA022628 BGIOSGA018550 BGIOSGA031566 BGIOSGA031900 BGIOSGA020986 BGIOSGA031704 BGIOSGA030130 BGIOSGA013100 BGIOSGA002718 BGIOSGA027020 BGIOSGA022473 BGIOSGA017595 BGIOSGA002493 BGIOSGA003383 BGIOSGA017775 BGIOSGA023502 BGIOSGA024631 BGIOSGA000539 BGIOSGA018764 BGIOSGA008364 BGIOSGA003073 BGIOSGA036024
BGIOSGA013346 BGIOSGA023074 BGIOSGA001764 BGIOSGA026543 BGIOSGA035595 BGIOSGA010048 BGIOSGA009782 BGIOSGA001739 BGIOSGA018441 BGIOSGA009958 BGIOSGA013344 BGIOSGA019324 BGIOSGA037882 BGIOSGA002352 BGIOSGA031883 BGIOSGA014139 BGIOSGA035863 BGIOSGA018635 BGIOSGA022229 BGIOSGA033404 BGIOSGA022542 BGIOSGA008075 BGIOSGA023043 BGIOSGA009629 BGIOSGA025599
BGIOSGA031166 BGIOSGA025426 BGIOSGA024744 BGIOSGA026078 BGIOSGA016333 BGIOSGA011792 BGIOSGA007526 BGIOSGA035159 BGIOSGA009129 BGIOSGA028103 BGIOSGA013017 BGIOSGA033071 BGIOSGA011919 BGIOSGA003802 BGIOSGA010193 BGIOSGA005459 BGIOSGA024726 BGIOSGA020367 BGIOSGA019653 BGIOSGA027633 BGIOSGA005322 BGIOSGA020761 BGIOSGA020114 BGIOSGA023210 BGIOSGA003087
BGIOSGA036947 BGIOSGA020621 BGIOSGA022741 BGIOSGA032088 BGIOSGA009175 BGIOSGA018839 BGIOSGA034226 BGIOSGA014308 BGIOSGA013068 BGIOSGA028660 BGIOSGA008435 BGIOSGA014202 BGIOSGA025135 BGIOSGA010770 BGIOSGA012643 BGIOSGA036633 BGIOSGA003138 BGIOSGA011996 BGIOSGA019175 BGIOSGA007607 BGIOSGA025169 BGIOSGA035965 BGIOSGA033285 BGIOSGA018251 BGIOSGA032376
BGIOSGA024849 BGIOSGA035803 BGIOSGA022703 BGIOSGA030982 BGIOSGA033349 BGIOSGA003998 BGIOSGA030823 BGIOSGA029359 BGIOSGA010300 BGIOSGA024704 BGIOSGA035476 BGIOSGA028334 BGIOSGA012534 BGIOSGA011965 BGIOSGA035386 BGIOSGA008870 BGIOSGA019284 BGIOSGA005030 BGIOSGA019785 BGIOSGA025536 BGIOSGA023695 BGIOSGA009959 BGIOSGA013496 BGIOSGA023187 BGIOSGA036073
BGIOSGA028036 BGIOSGA018306 BGIOSGA025997 BGIOSGA025580 BGIOSGA007546 BGIOSGA006477 BGIOSGA022857 BGIOSGA019037 BGIOSGA027043 BGIOSGA037416 BGIOSGA018439 BGIOSGA034534 BGIOSGA006405 BGIOSGA018118 BGIOSGA034731 BGIOSGA024120 BGIOSGA012381 BGIOSGA013224 BGIOSGA031916 BGIOSGA025140 BGIOSGA038271 BGIOSGA036267 BGIOSGA009508 BGIOSGA037086 BGIOSGA025301
BGIOSGA037624 BGIOSGA005240 BGIOSGA007656 BGIOSGA022322 BGIOSGA007060 BGIOSGA034432 BGIOSGA030626 BGIOSGA009515 BGIOSGA008473 BGIOSGA019084 BGIOSGA011967 BGIOSGA031759 BGIOSGA017070 BGIOSGA006451 BGIOSGA001184 BGIOSGA022989 BGIOSGA035221 BGIOSGA008344 BGIOSGA005027 BGIOSGA027701 BGIOSGA033906 BGIOSGA015309 BGIOSGA027889 BGIOSGA001964 BGIOSGA026835
BGIOSGA038801 BGIOSGA020410 BGIOSGA020841 BGIOSGA021131 BGIOSGA032174 BGIOSGA031768 BGIOSGA011328 BGIOSGA033121 BGIOSGA022268 BGIOSGA019832 BGIOSGA007833 BGIOSGA002016 BGIOSGA002118 BGIOSGA004501 BGIOSGA038999 BGIOSGA034182 BGIOSGA010143 BGIOSGA029378 BGIOSGA037849 BGIOSGA027542 BGIOSGA036172 BGIOSGA022647 BGIOSGA011152 BGIOSGA018260 BGIOSGA036379
BGIOSGA019567 BGIOSGA022558 BGIOSGA007520 BGIOSGA017685 BGIOSGA005483 BGIOSGA006490 BGIOSGA012566 BGIOSGA010707 BGIOSGA015777 BGIOSGA008354 BGIOSGA035715 BGIOSGA034827 BGIOSGA020939 BGIOSGA021125 BGIOSGA017130 BGIOSGA015545 BGIOSGA025326 BGIOSGA017623 BGIOSGA009422 BGIOSGA028423 BGIOSGA029288 BGIOSGA008327 BGIOSGA022120 BGIOSGA034917 BGIOSGA030927
BGIOSGA024799 BGIOSGA039655 BGIOSGA030443 BGIOSGA010777 BGIOSGA009784 BGIOSGA031537 BGIOSGA013657 BGIOSGA008003 BGIOSGA032598 BGIOSGA031979 BGIOSGA014518 BGIOSGA025804 BGIOSGA008929 BGIOSGA017812 BGIOSGA012309 BGIOSGA011756 BGIOSGA034623 BGIOSGA033007 BGIOSGA003417 BGIOSGA022721 BGIOSGA009870 BGIOSGA026396 BGIOSGA008725 BGIOSGA032098 BGIOSGA019259
BGIOSGA008184 BGIOSGA022632 BGIOSGA035176 BGIOSGA032880 BGIOSGA023119 BGIOSGA007559 BGIOSGA022134 BGIOSGA009120 BGIOSGA037692 BGIOSGA017925 BGIOSGA025895 BGIOSGA017080 BGIOSGA009030 BGIOSGA034216 BGIOSGA008028 BGIOSGA037516 BGIOSGA018909 BGIOSGA020691 BGIOSGA019051 BGIOSGA036893 BGIOSGA024353 BGIOSGA033896 BGIOSGA009258 BGIOSGA027529 BGIOSGA036167
BGIOSGA009844 BGIOSGA001837 BGIOSGA030880 BGIOSGA011433 BGIOSGA016610 BGIOSGA007445 BGIOSGA019414 BGIOSGA008385 BGIOSGA036388 BGIOSGA022606 BGIOSGA037403 BGIOSGA032104 BGIOSGA032119 BGIOSGA002305 BGIOSGA025352 BGIOSGA033142 BGIOSGA027589 BGIOSGA007530 BGIOSGA016384 BGIOSGA024757 BGIOSGA003183 BGIOSGA016641 BGIOSGA003241 BGIOSGA023949 BGIOSGA026003
BGIOSGA004991 BGIOSGA029594 BGIOSGA014984 BGIOSGA018242 BGIOSGA035846 BGIOSGA037737 BGIOSGA002561 BGIOSGA031409 BGIOSGA021943 BGIOSGA029491 BGIOSGA038719 BGIOSGA024755 BGIOSGA019315 BGIOSGA023342 BGIOSGA025756 BGIOSGA035772 BGIOSGA026956 BGIOSGA033513 BGIOSGA019754 BGIOSGA006067 BGIOSGA004451 BGIOSGA035112 BGIOSGA004293 BGIOSGA019826 BGIOSGA020025
BGIOSGA009277 BGIOSGA033049 BGIOSGA001761 BGIOSGA012061 BGIOSGA020006 BGIOSGA034844 BGIOSGA024669 BGIOSGA040640 BGIOSGA005783 BGIOSGA034132 BGIOSGA033478 BGIOSGA009204 BGIOSGA037770 BGIOSGA008490 BGIOSGA036322 BGIOSGA033289 BGIOSGA019305 BGIOSGA008501 BGIOSGA033415 BGIOSGA008471 BGIOSGA003139 BGIOSGA034131 BGIOSGA001545 BGIOSGA023006 BGIOSGA023657
BGIOSGA038070 BGIOSGA031932 BGIOSGA006755 BGIOSGA034076 BGIOSGA021967 BGIOSGA021621 BGIOSGA034287
